Regulon: ORUFI09G22030 targets (part 5 of 7)
Species: Oryza rufipogon
Database: PlantRegMap
Method: promoter scan with the factor's binding motif, no further support

Genes with the motif in their promoter, continued:
ORUFI02G02280, ORUFI11G19100, ORUFI01G42870, ORUFI06G10770, ORUFI08G03680, ORUFI03G36400, ORUFI07G24390, ORUFI09G09010, ORUFI03G38130, ORUFI02G08530, EPlORUG00000001878, ORUFI04G13400, ORUFI04G30110, ORUFI10G09300, ORUFI08G14540, ORUFI08G20250, ORUFI06G28230, ORUFI06G25840, ORUFI11G25730, ORUFI09G09820, ORUFI05G03580, ORUFI08G04270, ORUFI10G01680, ORUFI12G19800, ORUFI05G17850,
ORUFI02G30190, ORUFI05G17700, ORUFI11G07840, ORUFI01G00300, ORUFI02G38060, ORUFI01G49290, ORUFI01G05260, ORUFI06G03560, ORUFI09G06400, ORUFI01G06090, ORUFI02G21050, ORUFI01G37110, ORUFI09G08020, ORUFI04G14650, ORUFI03G35410, ORUFI12G21720, ORUFI07G23480, ORUFI12G08890, ORUFI06G20540, ORUFI12G06370, ORUFI07G13520, ORUFI01G12950, ORUFI12G08090, ORUFI01G48060, ORUFI11G06790,
ORUFI06G05590, ORUFI10G16420, ORUFI08G25340, ORUFI04G05400, ORUFI04G20320, ORUFI02G15800, ORUFI05G05800, ORUFI10G14180, ORUFI01G49410, ORUFI11G01300, ORUFI01G21040, ORUFI02G02200, ORUFI02G28880, ORUFI04G17150, ORUFI02G09670, ORUFI02G15400, ORUFI03G02080, ORUFI12G20290, ORUFI10G19610, ORUFI07G22420, ORUFI03G15290, ORUFI06G25850, ORUFI07G14040, ORUFI11G25630, ORUFI06G17040,
ORUFI10G13050, ORUFI01G25100, ORUFI08G19080, ORUFI01G30580, ORUFI01G17900, ORUFI07G15490, ORUFI06G19800, ORUFI11G24730, ORUFI12G17260, ORUFI07G13670, ORUFI08G08010, ORUFI03G07030, ORUFI04G15230, ORUFI05G06810, ORUFI07G08600, ORUFI06G08320, ORUFI01G26220, ORUFI12G08960, ORUFI01G01510, ORUFI03G17360, ORUFI06G03630, ORUFI08G03900, ORUFI10G20190, ORUFI07G27390, ORUFI06G01130,
ORUFI03G04280, ORUFI05G03490, ORUFI08G21430, ORUFI07G09570, ORUFI03G29810, ORUFI06G02680, ORUFI10G15890, ORUFI04G15140, ORUFI11G05880, ORUFI11G07900, ORUFI08G16830, ORUFI09G12790, ORUFI12G19710, ORUFI02G38130, ORUFI03G06230, ORUFI02G13600, ORUFI07G04120, ORUFI09G11720, ORUFI08G06680, ORUFI11G16570, ORUFI02G10240, ORUFI01G35240, ORUFI02G22150, ORUFI03G19880, ORUFI11G23850,
ORUFI11G20310, ORUFI12G17690, ORUFI09G13130, ORUFI02G32230, ORUFI04G15670, ORUFI02G36140, ORUFI05G09300, ORUFI08G06830, ORUFI04G30370, ORUFI08G16290, ORUFI02G10340, ORUFI06G06560, ORUFI01G04000, ORUFI07G22750, ORUFI06G13570, ORUFI03G13860, ORUFI06G22310, ORUFI07G26760, ORUFI02G38230, ORUFI03G43020, ORUFI12G16130, ORUFI10G01220, ORUFI01G27870, ORUFI04G03310, ORUFI05G24690,
ORUFI04G00560, ORUFI08G20540, ORUFI08G14250, ORUFI02G38720, ORUFI03G14450, ORUFI12G12260, ORUFI07G23640, ORUFI02G23160, ORUFI08G12770, ORUFI05G16060, ORUFI02G00780, ORUFI04G27100, ORUFI12G01690, ORUFI02G19870, ORUFI03G35700, ORUFI05G15500, ORUFI01G49060, ORUFI02G11900, ORUFI07G16930, ORUFI05G16720, ORUFI11G08690, ORUFI11G11380, ORUFI06G09680, ORUFI05G23670, ORUFI07G25530,
ORUFI10G16910, ORUFI07G12360, ORUFI05G27610, ORUFI01G05960, ORUFI10G04030, ORUFI03G17860, ORUFI04G08910, ORUFI11G07260, ORUFI07G25790, ORUFI01G18040, ORUFI03G36840, EPlORUG00000002311, ORUFI06G15230, ORUFI01G09910, ORUFI10G01750, ORUFI09G19880, ORUFI12G14310, ORUFI02G02400, ORUFI02G27430, ORUFI03G29400, ORUFI08G09510, ORUFI01G20180, ORUFI03G20110, ORUFI11G02820, ORUFI02G33650,
ORUFI02G05040, ORUFI05G07070, ORUFI06G29190, ORUFI04G15460, ORUFI10G18870, ORUFI03G38770, ORUFI04G27620, ORUFI02G09600, ORUFI01G05990, ORUFI10G21020, ORUFI04G02410, ORUFI10G04950, ORUFI02G25230, ORUFI02G29960, ORUFI10G16920, ORUFI11G03350, ORUFI06G08990, EPlORUG00000001767, ORUFI09G13430, ORUFI12G04180, ORUFI07G10610, ORUFI03G14960, ORUFI03G17370, ORUFI07G13860, ORUFI01G31040,
ORUFI07G24730, ORUFI01G16810, ORUFI04G01550, ORUFI01G12630, ORUFI11G13220, ORUFI05G04170, ORUFI06G11960, ORUFI03G35800, ORUFI03G30500, ORUFI01G06220, ORUFI05G27870, ORUFI11G14090, ORUFI07G10570, ORUFI05G01080, ORUFI04G03460, ORUFI05G25580, ORUFI12G03810, ORUFI01G04240, ORUFI07G02210, ORUFI01G31950, ORUFI03G15970, ORUFI03G28320, ORUFI03G16450, ORUFI01G20070, ORUFI11G18370,
EPlORUG00000002430, ORUFI05G28000, ORUFI05G04970, ORUFI12G21300, ORUFI12G03500, ORUFI09G15060, ORUFI12G14400, ORUFI01G15240, ORUFI03G18620, ORUFI01G04350, ORUFI02G31500, ORUFI06G16760, ORUFI11G05930, ORUFI02G32930, EPlORUG00000002434, ORUFI05G14510, ORUFI04G29150, ORUFI02G10540, ORUFI05G12660, ORUFI07G17100, ORUFI08G10560, ORUFI12G20830, ORUFI03G22100, ORUFI08G11930, ORUFI11G03080,
ORUFI11G24450, ORUFI11G19500, ORUFI10G10300, ORUFI07G07910, ORUFI04G05120, ORUFI10G12620, ORUFI09G20340, ORUFI02G18440, ORUFI05G11280, ORUFI03G13580, ORUFI02G35010, ORUFI08G16400, ORUFI10G11380, ORUFI07G00990, ORUFI05G11100, ORUFI07G03290, ORUFI06G07300, ORUFI09G10630, ORUFI11G14420, ORUFI05G06870, ORUFI05G06970, ORUFI04G29260, ORUFI04G28360, ORUFI05G06410, ORUFI03G42270,
ORUFI07G13980, ORUFI08G18770, ORUFI01G33280, ORUFI07G04800, ORUFI12G21370, ORUFI01G00900, ORUFI02G12320, ORUFI02G03650, ORUFI02G27460, ORUFI09G19170, ORUFI07G05880, ORUFI04G31320, ORUFI05G01690, ORUFI08G00420, ORUFI05G06640, ORUFI06G24470, ORUFI12G03190, ORUFI02G32460, ORUFI01G45910, ORUFI02G11970, ORUFI06G03660, ORUFI03G21820, ORUFI09G14200, ORUFI12G08660, ORUFI02G08860,
ORUFI02G00880, ORUFI08G16670, ORUFI08G01570, ORUFI06G03300, ORUFI09G19860, ORUFI03G27490, ORUFI01G21620, ORUFI08G09900, ORUFI09G10410, ORUFI02G35390, ORUFI12G05490, ORUFI05G04660, ORUFI11G19350, ORUFI03G23150, ORUFI05G07180, ORUFI03G39320, ORUFI03G32380, ORUFI01G24690, ORUFI05G23540, ORUFI12G20690, ORUFI02G08140, ORUFI06G16620, ORUFI03G19340, ORUFI04G05530, ORUFI05G17710,
ORUFI04G23740, ORUFI02G39490, ORUFI09G18890, ORUFI01G02380, ORUFI02G13320, ORUFI02G37820, ORUFI03G08460, ORUFI03G30350, ORUFI10G16300, ORUFI03G37110, ORUFI05G17010, ORUFI03G38970, ORUFI05G09630, ORUFI04G16510, ORUFI05G12040, ORUFI01G29870, ORUFI03G30200, ORUFI09G19440, ORUFI06G11760, ORUFI10G20790, ORUFI02G09360, ORUFI06G03620, ORUFI03G03590, ORUFI12G16240, ORUFI12G14730,
ORUFI04G14430, ORUFI05G12490, ORUFI04G02800, ORUFI02G30290, ORUFI06G18140, ORUFI05G20440, ORUFI02G12680, ORUFI11G21170, ORUFI06G14430, ORUFI04G16760, EPlORUG00000001824, ORUFI06G20980, ORUFI07G14470, ORUFI01G39540, ORUFI04G19940, ORUFI01G21310, ORUFI03G04010, ORUFI09G05390, ORUFI02G36960, ORUFI01G21860, ORUFI03G10680, ORUFI01G02210, ORUFI05G20160, ORUFI11G13840, ORUFI04G28170,
ORUFI01G30470, ORUFI05G18590, ORUFI11G08550, ORUFI06G24160, ORUFI02G03300, ORUFI07G25330, ORUFI01G33950, ORUFI04G26650, ORUFI01G25230, EPlORUG00000000108, ORUFI08G12380, ORUFI02G21920, ORUFI02G03140, ORUFI03G31510, ORUFI07G03460, ORUFI06G23750, ORUFI03G12940, ORUFI06G03490, ORUFI06G27720, ORUFI11G25330, ORUFI01G37980, ORUFI05G20430, ORUFI02G31880, ORUFI10G07560, ORUFI01G08570,
ORUFI08G25260, ORUFI05G03370, ORUFI04G26520, ORUFI10G01070, ORUFI01G27900, ORUFI01G37630, ORUFI01G24120, ORUFI08G23840, ORUFI05G21220, ORUFI04G01590, ORUFI07G11520, ORUFI06G19770, ORUFI07G26740, ORUFI02G10570, ORUFI12G14490, ORUFI05G27540, ORUFI11G17060, ORUFI01G10300, ORUFI06G09990, ORUFI04G30040, ORUFI06G06920, ORUFI09G18470, ORUFI01G21900, ORUFI07G23950, ORUFI08G03650,
ORUFI04G10940, ORUFI07G00870, ORUFI04G17830, ORUFI04G25920, ORUFI07G22930, ORUFI07G01550, ORUFI01G13110, ORUFI10G16270, ORUFI08G22770, ORUFI02G01380, ORUFI03G02630, ORUFI03G24620, ORUFI03G20600, ORUFI11G16180, ORUFI06G19100, ORUFI11G03430, ORUFI12G04960, ORUFI03G21440, ORUFI03G21960, ORUFI07G03860, EPlORUG00000002436, ORUFI12G03180, ORUFI11G01420, ORUFI04G19480, ORUFI04G21680,
ORUFI10G18760, ORUFI11G24540, ORUFI01G13260, ORUFI01G09280, ORUFI10G12170, ORUFI01G45310, ORUFI03G40910, ORUFI08G01010, EPlORUG00000000685, ORUFI06G20610, ORUFI09G10390, ORUFI02G38200, ORUFI05G06160, ORUFI04G14970, ORUFI12G15020, ORUFI11G15830, ORUFI07G17310, ORUFI01G15800, ORUFI09G18790, ORUFI01G02750, ORUFI10G02840, ORUFI03G01910, ORUFI11G18010, ORUFI06G08430, ORUFI05G08540,
ORUFI06G25560, ORUFI05G03850, ORUFI09G09180, ORUFI08G17350, ORUFI02G34740, ORUFI08G14440, ORUFI08G11730, ORUFI09G03250, ORUFI09G21580, ORUFI12G19970, ORUFI07G21350, ORUFI05G27950, ORUFI02G09970, ORUFI10G10850, ORUFI05G15710, ORUFI02G32330, ORUFI06G26620, ORUFI03G06110, ORUFI11G17080, ORUFI02G03460, ORUFI05G29050, ORUFI02G17820, ORUFI07G13910, ORUFI03G36440, ORUFI12G18330,
ORUFI02G28590, ORUFI01G09750, EPlORUG00000002688, ORUFI04G32030, ORUFI11G22170, ORUFI02G26680, ORUFI02G13670, ORUFI11G06830, ORUFI08G05060, ORUFI06G22530, ORUFI11G23300, ORUFI11G13070, ORUFI04G25610, ORUFI01G30280, ORUFI02G40170, ORUFI06G16380, ORUFI04G12740, ORUFI10G15730, ORUFI01G49390, ORUFI01G34270, ORUFI08G03660, ORUFI09G02370, ORUFI09G05610, ORUFI04G06410, ORUFI12G00130,
ORUFI02G05980, ORUFI01G27280, ORUFI09G19540, ORUFI04G08510, ORUFI06G09320, ORUFI03G31320, ORUFI01G39530, ORUFI01G28380, ORUFI01G21420, ORUFI03G18190, ORUFI12G17310, ORUFI08G21710, ORUFI04G09780, ORUFI04G02230, ORUFI11G22350, ORUFI01G44180, ORUFI11G16790, ORUFI03G00850, ORUFI06G16060, ORUFI09G11000, ORUFI03G38840, ORUFI09G04030, ORUFI08G16520, ORUFI06G08490, ORUFI01G40280,
ORUFI06G29280, ORUFI11G14510, ORUFI12G17700, ORUFI05G15040, ORUFI09G21200, ORUFI07G25490, ORUFI05G10230, ORUFI10G05000, ORUFI10G21100, ORUFI06G02260, ORUFI01G12120, ORUFI03G35160, ORUFI01G08420, ORUFI08G15020, ORUFI01G21810, ORUFI04G15120, ORUFI07G06970, ORUFI05G19900, ORUFI03G00100, ORUFI02G21620, ORUFI01G15110, ORUFI01G10070, ORUFI06G25860, ORUFI05G02840, ORUFI09G12830,
ORUFI06G07880, ORUFI12G20070, ORUFI03G39270, ORUFI01G09170, ORUFI04G19920, ORUFI01G06400, ORUFI01G06320, ORUFI01G20210, ORUFI11G01620, ORUFI03G41470, ORUFI05G21120, ORUFI11G05610, ORUFI03G25070, ORUFI02G10770, ORUFI02G12830, ORUFI12G19260, ORUFI04G24240, ORUFI02G07670, ORUFI04G30970, ORUFI12G12830, ORUFI09G08210, ORUFI03G27660, ORUFI08G12320, ORUFI11G03990, ORUFI01G09660,
ORUFI02G36340, ORUFI06G25830, ORUFI10G01400, ORUFI11G08710, ORUFI10G15120, ORUFI04G15130, ORUFI01G29880, ORUFI02G10650, ORUFI06G24100, ORUFI08G12310, ORUFI04G10720, ORUFI08G17780, ORUFI05G04910, ORUFI05G25280, ORUFI12G06010, ORUFI08G12670, ORUFI05G19200, ORUFI11G18890, ORUFI08G00310, ORUFI03G14490, ORUFI09G15280, ORUFI11G01590, ORUFI02G07740, ORUFI02G07450, ORUFI11G05710,
ORUFI01G15600, ORUFI03G28190, ORUFI07G16710, ORUFI07G19530, ORUFI04G03860, ORUFI08G18880, ORUFI09G18710, ORUFI09G14210, ORUFI02G23020, EPlORUG00000002562, ORUFI01G32260, ORUFI07G25800, ORUFI07G27250, ORUFI03G37510, ORUFI06G22260, ORUFI05G18960, ORUFI01G24470, ORUFI05G15610, ORUFI10G17290, ORUFI02G00110, ORUFI11G13530, ORUFI01G23440, ORUFI08G21010, ORUFI11G14540, ORUFI05G05470,
ORUFI06G27380, ORUFI10G11390, ORUFI01G35530, ORUFI03G05680, ORUFI04G00500, ORUFI01G45830, ORUFI08G15920, ORUFI05G17550, ORUFI07G23870, ORUFI11G15820, ORUFI04G19340, ORUFI05G26540, ORUFI03G36470, ORUFI10G16230, ORUFI01G06880, ORUFI05G11390, ORUFI01G22390, ORUFI02G24470, EPlORUG00000002326, ORUFI12G21560, ORUFI05G10140, ORUFI08G08070, ORUFI09G11320, ORUFI06G26780, ORUFI03G08480,
ORUFI02G32170, ORUFI06G00950, ORUFI10G14960, ORUFI03G33710, ORUFI08G11040, ORUFI06G01900, ORUFI09G21140, ORUFI09G01760, ORUFI01G12100, ORUFI11G03950, ORUFI10G18960, ORUFI06G22030, ORUFI07G05110, ORUFI07G24010, ORUFI01G35450, ORUFI07G06250, ORUFI08G05700, ORUFI07G16060, ORUFI01G16000, ORUFI07G24110, ORUFI12G03400, ORUFI10G04990, ORUFI02G02240, ORUFI06G17380, ORUFI02G25730,
ORUFI10G14240, ORUFI08G19580, ORUFI09G08860, ORUFI03G39330, ORUFI11G12270, ORUFI05G21640, ORUFI10G20860, ORUFI08G14370, ORUFI02G09100, ORUFI01G39850, ORUFI12G05450, ORUFI03G26460, ORUFI02G34060, ORUFI05G18940, ORUFI08G08460, ORUFI05G02810, ORUFI08G17900, ORUFI07G10190, ORUFI10G03110, ORUFI09G08060, ORUFI07G05700, ORUFI09G13710, ORUFI01G22230, ORUFI08G18320, ORUFI03G01470,
ORUFI08G01420, ORUFI07G12170, ORUFI02G28430, ORUFI04G16300, ORUFI05G28220, ORUFI06G07650, EPlORUG00000000426, ORUFI07G20390, ORUFI04G29920, ORUFI07G05350, ORUFI07G26220, ORUFI05G25250, ORUFI02G14740, ORUFI06G29800, ORUFI01G13360, ORUFI04G00710, ORUFI08G21320, ORUFI08G07590, ORUFI08G03710, ORUFI10G13080, ORUFI11G21280, ORUFI07G16690, ORUFI04G15980, ORUFI05G19670, ORUFI06G16170,
ORUFI07G25470, ORUFI01G35470, ORUFI12G08760, ORUFI08G24130, ORUFI07G05950, ORUFI10G12230, ORUFI07G00040, ORUFI01G22950, ORUFI11G20500, ORUFI01G17320, ORUFI04G26440, ORUFI03G32710, ORUFI04G24880, ORUFI08G04140, ORUFI05G30220, ORUFI09G04780, ORUFI03G29470, ORUFI03G17630, ORUFI03G13280, ORUFI11G10450, ORUFI05G20540, ORUFI01G27460, ORUFI05G18040, ORUFI08G05340, ORUFI10G20030,
ORUFI01G03180, ORUFI08G26550, ORUFI01G18790, ORUFI08G18090, ORUFI11G08280, ORUFI07G19300, ORUFI06G12990, ORUFI05G11590, ORUFI03G33670, ORUFI08G04430, ORUFI05G05080, ORUFI07G05040, ORUFI12G05530, ORUFI08G17390, ORUFI02G26600, ORUFI08G12280, ORUFI12G01620, ORUFI02G16800, ORUFI05G29030, ORUFI03G02270, ORUFI04G27030, ORUFI03G05500, ORUFI12G18280, ORUFI08G14780, ORUFI10G14690,
ORUFI02G20780, ORUFI03G35720, ORUFI03G34980, ORUFI09G03760, ORUFI04G27460, ORUFI06G28000, ORUFI08G01990, ORUFI04G05170, ORUFI08G04890, EPlORUG00000003099, ORUFI02G15190, ORUFI01G29090, ORUFI04G29030, ORUFI11G23960, ORUFI11G06260, ORUFI05G08170, ORUFI10G15880, ORUFI03G00230, ORUFI05G05650, ORUFI03G19310, ORUFI11G10280, ORUFI05G17870, ORUFI03G14790, ORUFI12G08060, EPlORUG00000002564,
ORUFI03G06810, ORUFI06G03680, ORUFI05G08740, ORUFI06G14600, ORUFI08G04390, ORUFI11G23250, ORUFI01G14630, ORUFI02G03720, ORUFI07G14090, ORUFI01G10970, ORUFI03G36580, ORUFI04G07080, ORUFI04G30320, ORUFI12G18270, ORUFI12G19240, ORUFI02G32580, ORUFI11G06920, ORUFI02G12110, ORUFI03G19950, ORUFI05G26440, ORUFI03G20490, ORUFI06G18160, ORUFI03G34230, ORUFI12G14290, ORUFI02G00740,
ORUFI02G21840, ORUFI01G33630, ORUFI12G21530, ORUFI04G26580, ORUFI01G16280, ORUFI01G33110, ORUFI05G05040, ORUFI08G01910, ORUFI03G29650, ORUFI08G02230, ORUFI03G40070, ORUFI06G12100, ORUFI06G02840, ORUFI11G02980, ORUFI11G22540, ORUFI12G20580, ORUFI02G16430, ORUFI02G18200, ORUFI03G32590, ORUFI06G20310, ORUFI02G24430, ORUFI02G12880, ORUFI10G02460, ORUFI01G41180, ORUFI07G27230,
ORUFI02G38660, ORUFI05G16770, ORUFI04G25910, ORUFI03G13340, ORUFI02G09620, ORUFI04G22140, EPlORUG00000002877, ORUFI10G11640, ORUFI01G40050, ORUFI05G07770, ORUFI03G21070, ORUFI01G44070, ORUFI08G14750, ORUFI08G16110, ORUFI06G06110, ORUFI03G06170, ORUFI11G02480, ORUFI12G10620, ORUFI12G11870, ORUFI03G35600, ORUFI05G23970, ORUFI07G26380, ORUFI04G27860, ORUFI02G17860, ORUFI02G34790,
ORUFI04G17190, ORUFI01G35290, ORUFI07G01570, ORUFI01G40160, ORUFI10G20110, ORUFI01G45600, ORUFI10G03180, ORUFI07G09300, ORUFI05G11610, ORUFI06G25260, ORUFI03G35980, ORUFI07G14870, ORUFI03G00520, ORUFI07G22230, ORUFI01G22360, ORUFI03G05640, ORUFI01G42020, ORUFI08G08770, ORUFI12G08750, ORUFI06G13560, ORUFI05G25060, ORUFI08G17930, ORUFI05G04780, ORUFI02G22660, ORUFI05G14780,
ORUFI03G24270, ORUFI03G28140, ORUFI09G03470, ORUFI11G16600, ORUFI01G00100, ORUFI01G40870, ORUFI08G04050, ORUFI04G19780, ORUFI12G07310, ORUFI02G00170, ORUFI03G04460, ORUFI12G18510, ORUFI12G03630, ORUFI07G25050, ORUFI07G21890, ORUFI11G18080, ORUFI12G17460, ORUFI06G12760, ORUFI01G10390, ORUFI03G28360, ORUFI06G21090, ORUFI10G10560, ORUFI07G09310, ORUFI12G14180, ORUFI01G21110,
ORUFI04G28510, ORUFI05G27270, ORUFI03G23770, ORUFI07G26130, ORUFI06G16140, ORUFI11G14780, ORUFI09G09210, ORUFI01G42700, ORUFI11G11580, ORUFI06G11640, ORUFI01G18070, ORUFI05G28780, ORUFI12G19880, ORUFI08G06020, ORUFI06G25320, ORUFI08G05850, ORUFI07G15800, ORUFI03G05340, ORUFI04G18960, ORUFI06G04480, ORUFI09G13150, ORUFI02G13240, ORUFI04G28750, ORUFI11G05500, ORUFI03G42600,
ORUFI10G05870, ORUFI02G08070, ORUFI04G30850, ORUFI05G12010, ORUFI06G05340, ORUFI02G39090, ORUFI11G12840, ORUFI09G02390, ORUFI05G16140, ORUFI01G47230, ORUFI09G01170, ORUFI01G03080, ORUFI05G29040, ORUFI10G08430, ORUFI03G35440, ORUFI03G23340, ORUFI07G11710, ORUFI01G40300, ORUFI12G09290, ORUFI01G11200, ORUFI12G14950, ORUFI03G34790, ORUFI12G01270, ORUFI02G07770, ORUFI06G01180,
ORUFI01G13750, ORUFI05G18630, ORUFI02G05670, ORUFI02G29970, ORUFI11G17620, ORUFI07G18820, ORUFI02G37020, ORUFI09G02880, ORUFI11G07220, ORUFI01G13250, ORUFI02G27670, ORUFI01G49400, ORUFI04G17510, ORUFI08G11490, ORUFI10G09850, ORUFI08G05160, ORUFI05G02170, ORUFI03G32650, ORUFI03G41480, ORUFI09G11150, ORUFI04G22540, ORUFI11G22250, ORUFI08G15930, ORUFI03G04320, ORUFI01G19260,
ORUFI06G00260, ORUFI06G02370, ORUFI12G10840, ORUFI10G14430, ORUFI10G03020, ORUFI03G02640, ORUFI04G31910, ORUFI01G05420, ORUFI03G27130, ORUFI03G00560, ORUFI12G08810, ORUFI01G25120, ORUFI02G36730, ORUFI07G04520, ORUFI01G07410, ORUFI08G02890, ORUFI02G30240, ORUFI02G01760, ORUFI12G13620, ORUFI02G29690, ORUFI02G31710, ORUFI08G19920, ORUFI06G16390, ORUFI01G06910, ORUFI09G06920,
ORUFI06G25960, ORUFI11G04760, ORUFI04G14580, ORUFI02G13090, ORUFI08G19390, ORUFI03G26710, ORUFI01G01350, ORUFI01G06590, ORUFI05G24800, ORUFI04G19810, ORUFI11G23990, ORUFI05G09320, ORUFI03G08700, ORUFI04G08130, ORUFI04G20300, ORUFI05G12290, ORUFI10G14940, ORUFI04G26770, ORUFI11G07640, ORUFI09G20250, ORUFI01G33080, ORUFI02G04590, ORUFI02G01200, ORUFI02G05350, ORUFI02G12130,
ORUFI01G09870, ORUFI02G37150, ORUFI01G39930, ORUFI09G13030, ORUFI05G24900, ORUFI08G06380, ORUFI01G14860, ORUFI03G36960, ORUFI09G13660, ORUFI04G12200, ORUFI06G14940, ORUFI12G04980, ORUFI06G14950, ORUFI08G20120, ORUFI05G26510, ORUFI06G13750, ORUFI11G01200, ORUFI05G16600, ORUFI01G27720, ORUFI04G00600, ORUFI03G41920, ORUFI01G01070, ORUFI01G35320, ORUFI08G15560, ORUFI03G34130,
ORUFI05G13500, ORUFI10G20870, ORUFI04G12310, ORUFI05G02740, ORUFI01G41790, ORUFI04G20500, ORUFI03G19930, ORUFI05G19360, ORUFI07G22630, ORUFI08G07900, ORUFI10G09480, ORUFI09G16260, ORUFI03G33520, ORUFI07G07560, ORUFI05G02950, ORUFI08G08330, ORUFI01G13860, ORUFI08G15150, ORUFI08G02850, EPlORUG00000002842, ORUFI04G23880, ORUFI02G32180, ORUFI03G41370, ORUFI07G12500, ORUFI04G01960,
ORUFI02G01490, ORUFI11G07040, ORUFI02G15280, ORUFI02G06010, ORUFI02G07490, ORUFI06G29730, ORUFI07G07490, ORUFI05G16850, ORUFI03G17200, ORUFI01G39470, ORUFI03G06080, ORUFI01G17100, ORUFI03G04570, ORUFI06G03810, ORUFI10G09650, ORUFI04G31290, ORUFI11G19010, ORUFI06G09780, ORUFI02G36890, ORUFI10G07220, ORUFI01G36390, ORUFI01G10810, ORUFI05G21410, ORUFI12G13080, ORUFI01G07270,
ORUFI06G18060, ORUFI07G22050, ORUFI04G08110, ORUFI03G05490, EPlORUG00000001836, ORUFI04G28960, ORUFI11G03180, ORUFI04G12370, ORUFI01G17660, ORUFI07G00110, ORUFI01G13590, ORUFI08G06610, ORUFI10G19990, ORUFI02G33300, ORUFI01G23650, ORUFI02G27330, ORUFI09G01880, ORUFI02G31080, ORUFI03G21690, ORUFI01G45270, ORUFI01G06690, ORUFI02G23990, ORUFI10G14870, ORUFI05G20310, ORUFI10G07550,
ORUFI03G34930, ORUFI03G22880, ORUFI02G22530, ORUFI08G09780, ORUFI08G08040, ORUFI12G21280, ORUFI07G14160, ORUFI09G20510, ORUFI06G26330, ORUFI08G10680, ORUFI02G37160, ORUFI10G19650, ORUFI01G14930, ORUFI05G25860, ORUFI05G01400, ORUFI03G29520, ORUFI10G06830, ORUFI02G16030, ORUFI01G06410, ORUFI07G06600, ORUFI12G04060, ORUFI06G29900, ORUFI07G19650, ORUFI03G34720, ORUFI03G30730,
ORUFI11G25360, ORUFI06G28930, ORUFI07G09470, ORUFI01G45780, EPlORUG00000002337, ORUFI01G09620, ORUFI07G14080, ORUFI01G25740, ORUFI04G22660, ORUFI08G23560, ORUFI01G38080, ORUFI04G31190, ORUFI03G01380, ORUFI03G30710, ORUFI11G15490, ORUFI01G17760, ORUFI09G16340, ORUFI11G11640, ORUFI05G07620, ORUFI05G09310, ORUFI05G14600, ORUFI11G09900, ORUFI02G21480, ORUFI02G00940, ORUFI08G00240,
ORUFI02G27280, ORUFI10G03320, ORUFI01G37670, ORUFI09G18300, ORUFI03G18910, ORUFI09G06940, ORUFI04G00430, ORUFI12G15930, ORUFI02G02360, ORUFI01G05880, ORUFI05G08100, ORUFI09G12400, ORUFI10G09330, ORUFI10G17770, ORUFI05G20720, ORUFI09G11570, ORUFI03G28660, ORUFI07G04720, ORUFI12G18140, ORUFI08G23720, EPlORUG00000000034, ORUFI05G14520, ORUFI02G01790, ORUFI12G17730, ORUFI03G37560,
ORUFI11G22960, ORUFI01G07550, ORUFI08G26510, ORUFI04G30640, ORUFI04G18100, ORUFI01G41690, ORUFI08G11150, ORUFI11G06550, ORUFI07G04490, ORUFI05G04060, ORUFI05G06440, ORUFI09G10120, ORUFI08G26380, ORUFI03G43060, ORUFI07G05830, ORUFI08G17400, ORUFI07G23300, ORUFI08G02700, ORUFI04G09570, ORUFI03G30240, ORUFI03G38050, ORUFI11G14670, ORUFI04G17350, ORUFI08G09840, ORUFI11G05340,
ORUFI08G18830, ORUFI12G00410, ORUFI04G21570, ORUFI04G19000, ORUFI03G22050, ORUFI03G09700, ORUFI09G16470, ORUFI02G04920, ORUFI05G23030, ORUFI01G45210, ORUFI04G25700, ORUFI05G22450, EPlORUG00000000813, ORUFI03G26320, ORUFI01G42050, ORUFI05G12640, ORUFI11G01580, ORUFI01G41750, ORUFI09G21590, ORUFI05G28860, ORUFI01G39460, ORUFI03G30130, ORUFI01G20370, ORUFI11G21570, ORUFI06G06410,
ORUFI02G09000, ORUFI01G03750, ORUFI06G24170, ORUFI02G01110, ORUFI02G10180, ORUFI07G19960, ORUFI08G04210, ORUFI08G23010, ORUFI07G10310, ORUFI02G12450, ORUFI09G20710, ORUFI06G10370, ORUFI10G01810, ORUFI02G33970, ORUFI04G26050, ORUFI01G11920, ORUFI08G04670, ORUFI09G15930, ORUFI04G30450, ORUFI07G21770, ORUFI06G27740, ORUFI06G14030, ORUFI11G23980, ORUFI01G21470, ORUFI03G18230,
ORUFI03G17380, ORUFI04G26300, ORUFI03G16540, ORUFI05G02340, ORUFI03G37950, ORUFI03G38590, ORUFI07G17820, ORUFI03G08200, ORUFI07G01860, ORUFI10G17950, ORUFI01G41140, ORUFI10G19180, ORUFI09G19430, ORUFI07G03100, ORUFI10G18130, ORUFI08G05400, ORUFI12G13590, ORUFI12G07430, ORUFI04G12440, ORUFI11G21110, ORUFI08G15160, ORUFI10G01050, ORUFI03G36990, ORUFI02G28460, ORUFI05G05970,
ORUFI05G18560, ORUFI08G25780, ORUFI03G43390, ORUFI02G28450, ORUFI12G07570, ORUFI10G14540, ORUFI03G14140, ORUFI02G01560, ORUFI01G34190, ORUFI01G40980, ORUFI03G01740, ORUFI01G07060, ORUFI05G01930, ORUFI01G19150, ORUFI06G03290, ORUFI05G03770, ORUFI08G24830, ORUFI08G17680, ORUFI06G21010, ORUFI10G16650, ORUFI08G16640, ORUFI01G02620, ORUFI10G16470, ORUFI05G21630, ORUFI04G07200,
ORUFI06G05940, ORUFI01G00450, ORUFI01G49230, ORUFI01G45370, ORUFI06G23410, ORUFI02G22610, ORUFI08G23070, ORUFI04G13540, ORUFI11G18430, EPlORUG00000000317, ORUFI07G18700, ORUFI04G30050, ORUFI08G15850, ORUFI07G16960, ORUFI12G06780, ORUFI01G15660, ORUFI04G17670, ORUFI04G05350, ORUFI07G10470, ORUFI12G17650, ORUFI02G32050, ORUFI03G37680, ORUFI12G06090, ORUFI01G28440, ORUFI06G04770,
ORUFI06G21590, ORUFI05G10410, ORUFI09G18530, ORUFI01G29360, ORUFI01G35460, ORUFI04G08980, ORUFI12G13400, ORUFI01G22290, ORUFI10G12730, ORUFI09G05200, ORUFI03G17700, ORUFI07G09500, ORUFI08G13470, ORUFI07G21440, ORUFI04G26210, ORUFI07G26170, ORUFI02G39430, ORUFI09G14190, ORUFI11G25320, ORUFI01G08460, EPlORUG00000000309, ORUFI01G09270, ORUFI07G16480, ORUFI11G13470, ORUFI02G23000,
ORUFI06G07550, ORUFI11G20990, ORUFI04G08020, ORUFI04G14010, ORUFI09G17000, ORUFI10G12800, ORUFI07G13250, ORUFI09G07410, ORUFI02G19140, ORUFI07G05260, ORUFI11G08750, ORUFI02G05570, ORUFI04G04070, ORUFI06G11910, ORUFI03G16110, ORUFI04G00020, ORUFI05G11250, ORUFI06G26760, ORUFI04G25080, ORUFI07G20940, ORUFI01G07490, ORUFI03G25630, ORUFI07G26950, ORUFI01G01470, ORUFI05G03450,
ORUFI07G00030, ORUFI11G12760, ORUFI10G07270, ORUFI10G10060, ORUFI07G05360, ORUFI09G11380, ORUFI10G12850, ORUFI02G31830, ORUFI09G16540, ORUFI09G10230, ORUFI02G27470, ORUFI02G07110, ORUFI05G19240, ORUFI11G04740, ORUFI01G08880, ORUFI10G05280, ORUFI12G14640, ORUFI04G10730, ORUFI05G25790, ORUFI11G15910, EPlORUG00000000662, ORUFI10G11720, ORUFI07G20700, ORUFI06G20270, EPlORUG00000001915,
ORUFI10G10190, ORUFI01G41240, ORUFI11G04220, ORUFI12G20110, ORUFI08G00580, ORUFI01G26630, ORUFI05G07150, ORUFI02G11160, ORUFI08G03020, ORUFI01G08090, ORUFI03G32100, ORUFI08G15980, ORUFI02G00180, ORUFI12G21180, ORUFI01G44680, ORUFI12G01900, ORUFI01G08710, ORUFI02G36830, ORUFI03G30490, ORUFI08G02380, ORUFI02G36700, ORUFI04G30460, ORUFI12G14370, ORUFI04G22560, ORUFI02G33200,
ORUFI02G38270, ORUFI02G31990, ORUFI03G18610, ORUFI02G10050, ORUFI12G11430, ORUFI07G22170, ORUFI07G23890, ORUFI07G13930, ORUFI03G31190, ORUFI06G04830, ORUFI01G40770, ORUFI06G28140, ORUFI08G10170, ORUFI05G29990, ORUFI07G14830, ORUFI03G17120, ORUFI03G17150, ORUFI10G10320, ORUFI02G00770, ORUFI01G01680, ORUFI02G37240, ORUFI08G17650, ORUFI07G01970, ORUFI09G15980, ORUFI05G21510,
ORUFI10G15810, ORUFI03G39450, ORUFI01G05140, ORUFI05G27830, ORUFI01G06730, ORUFI12G03880, ORUFI12G21360, ORUFI11G14230, ORUFI06G19780, ORUFI10G12460, ORUFI08G16370, ORUFI06G20620, ORUFI07G07220, ORUFI03G36980, ORUFI02G31180, ORUFI12G17760, ORUFI03G07320, ORUFI09G06650, ORUFI01G07650, ORUFI07G24760, ORUFI09G13420, ORUFI02G03060, ORUFI08G21310, ORUFI08G23590, ORUFI09G19230,
ORUFI12G16680, ORUFI06G18200, ORUFI10G08070, EPlORUG00000002951, ORUFI04G04270, ORUFI07G24610, ORUFI03G33490, ORUFI02G03610, ORUFI12G21590, ORUFI09G05020, ORUFI03G01070, ORUFI06G23390, ORUFI06G29470, ORUFI10G07240, ORUFI10G09400, ORUFI01G05230, ORUFI07G15100, ORUFI02G05900, ORUFI05G18310, ORUFI10G19620, ORUFI07G22200, ORUFI08G16060, ORUFI04G24570, ORUFI07G21300, ORUFI06G26850,
ORUFI07G28210, ORUFI02G19650, ORUFI08G08820, ORUFI01G10960, ORUFI03G10250, ORUFI01G04780, ORUFI05G22310, ORUFI11G02430, ORUFI01G20410, EPlORUG00000002988, ORUFI08G05820, ORUFI11G15260, ORUFI06G15270, ORUFI09G07830, ORUFI05G23010, ORUFI07G25900, ORUFI04G21290, ORUFI12G16140, ORUFI03G11000, ORUFI07G22220, ORUFI02G14310, ORUFI06G21880, ORUFI09G14720, ORUFI01G45430, ORUFI08G09620,
ORUFI07G05850, ORUFI10G14350, ORUFI12G02900, ORUFI07G11210, ORUFI03G24690, ORUFI01G31810, EPlORUG00000000111, ORUFI03G39990, ORUFI12G21620, ORUFI06G00230, ORUFI09G14680, ORUFI03G39500, ORUFI10G19030, ORUFI02G35790, ORUFI10G09610, ORUFI04G15170, ORUFI02G33670, ORUFI03G07380, ORUFI06G03390, ORUFI05G01940, ORUFI02G30410, ORUFI01G34290, ORUFI08G21850, ORUFI05G01790, ORUFI09G16290,
ORUFI03G06700, ORUFI06G11290, ORUFI01G36520, ORUFI05G16730, ORUFI04G26750, ORUFI05G14000, ORUFI06G25770, ORUFI11G03750, ORUFI09G20110, ORUFI04G01730, ORUFI05G18240, ORUFI02G35810, ORUFI11G03930, ORUFI07G08630, ORUFI05G12110, ORUFI06G17920, ORUFI05G28720, ORUFI07G09240, ORUFI04G11900, ORUFI12G21190, ORUFI05G26380, ORUFI10G14640, ORUFI10G18820, ORUFI07G20370, ORUFI04G22250,
ORUFI12G12040, EPlORUG00000002626, ORUFI01G29520, ORUFI11G20510, ORUFI08G13980, ORUFI06G22380, ORUFI03G33150, ORUFI03G20700, ORUFI02G19520, ORUFI07G23730, ORUFI09G12410, ORUFI12G02580, ORUFI05G26490, ORUFI05G12780, ORUFI05G29970, ORUFI01G25570, ORUFI08G00750, ORUFI04G11360, ORUFI05G10890, ORUFI06G30210, ORUFI04G19380, ORUFI09G11500, ORUFI04G24790, ORUFI12G15560, ORUFI04G28070,
ORUFI05G20680, ORUFI05G23810, EPlORUG00000000340, ORUFI03G34920, ORUFI05G05750, ORUFI06G09030, ORUFI03G14800, ORUFI12G10270, ORUFI07G19050, ORUFI08G12590, ORUFI04G14490, ORUFI09G03950, ORUFI07G25600, ORUFI06G08530, ORUFI12G04270, ORUFI01G44640, ORUFI07G23740, ORUFI07G19850, ORUFI12G08020, ORUFI02G21290, ORUFI11G03730, ORUFI04G22940, ORUFI12G13670, ORUFI01G33640, ORUFI03G06840,
ORUFI12G15820, ORUFI09G08500, ORUFI03G21620, ORUFI07G16820, ORUFI01G33140, ORUFI01G41280, ORUFI03G26850, ORUFI06G12290, ORUFI01G20770, ORUFI08G20600, ORUFI09G10650, ORUFI06G00840, ORUFI12G09640, ORUFI09G18590, ORUFI03G24080, ORUFI11G16580, ORUFI01G16460, ORUFI05G10160, ORUFI08G12260, ORUFI07G24670, ORUFI07G04460, ORUFI05G20750, ORUFI10G03470, ORUFI03G08380, ORUFI11G03620,
ORUFI01G39080, ORUFI02G28940, ORUFI01G31380, ORUFI02G21000, ORUFI01G20810, ORUFI09G18570, ORUFI10G14310, ORUFI04G11740, ORUFI04G01720, ORUFI11G18860, ORUFI02G37710, ORUFI03G01320, ORUFI01G40760, ORUFI01G00940, ORUFI07G01790, ORUFI07G06080, ORUFI03G17490, ORUFI04G14480, ORUFI09G11370, ORUFI05G00850, ORUFI06G25050, ORUFI12G20890, ORUFI07G19950, ORUFI01G45770, ORUFI08G03970
